One subsystem of Gut microbiome atlas model msp_1031, a genome-scale metabolic model of unclassified Sutterella (metagenomic species pangenome msp_1031): 6 reactions.
The model file names no subsystems; reactions are grouped by the subsystem or pathway that their identifiers have in BiGG, VMH, KEGG or MetaCyc, so a group may be only a fragment of its pathway.

1. ATP:D-glucose 6-phosphotransferase, EC 2.7.1.1, 2.7.1.2
   ATP + D-Glucose -> ADP + D-glucose-6-phosphate  (cytosol)

2. 1D-myo-Inositol 3-phosphate phosphahydrolase, EC 3.1.3.25
   H2O + Inositol 3-phosphate -> Phosphate + H+ + L-Inositol  (cytosol)

3. dTTP:alpha-D-glucose-1-phosphate thymidylyltransferase, EC 2.7.7.24, 2.7.7.33
   Glucose-1-phosphate + TTP <-> PPi + dTDPglucose  (cytosol)

4. dTDPglucose 4,6-hydro-lyase, EC 4.2.1.46
   dTDPglucose -> H2O + dTDP-4-oxo-6-deoxy-D-glucose  (cytosol)

5. dTDP-4-dehydro-6-deoxy-D-glucose 3,5-epimerase, EC 5.1.3.13
   dTDP-4-oxo-6-deoxy-D-glucose <-> dTDP-4-oxo-L-rhamnose  (cytosol)

6. dTDP-6-deoxy-L-mannose:NADP+ 4-oxidoreductase, EC 1.1.1.133
   NADPH + H+ + dTDP-4-oxo-L-rhamnose -> NADP + dTDP-rhamnose  (cytosol)

Subsystem: Streptomycin biosynthesis